DNA damage response > nucleotide excision repair (NER) > multi-functional TFIIh complex
Triticum dicoccoides, MapMan bin assignment (PLAZA 5.0)

Identifier: 14.6.3
Parent bin: DNA damage response > nucleotide excision repair (NER)
Child terms with annotated genes: DNA damage response > nucleotide excision repair (NER) > multi-functional TFIIh complex > CAK kinase module (6); DNA damage response > nucleotide excision repair (NER) > multi-functional TFIIh complex > core module (17)

DNA damage response > nucleotide excision repair (NER) > multi-functional TFIIh complex > CAK kinase module (6):
- LOC119278066 (cyclin-dependent kinase D-1)
- LOC119286733 (cyclin-H1-1-like)
- LOC119332565 (uncharacterized LOC119332565)
- LOC119340097 (uncharacterized LOC119340097)
- LOC119341901 (cyclin-dependent kinase D-1-like)
- TRIDC4BG010450

DNA damage response > nucleotide excision repair (NER) > multi-functional TFIIh complex > core module (17):
LOC119268761, LOC119276705, LOC119314823, LOC119322095, LOC119366428, TRIDC1AG002770, TRIDC1AG012590, TRIDC1BG003450, TRIDC1BG003520, TRIDC1BG015400, TRIDC2AG052760, TRIDC2AG078440, TRIDC2BG055810, TRIDC3AG059110, TRIDC3BG066460, TRIDC7AG042280, TRIDC7BG033430
